Carbohydrate-active enzymes of one genome, by CAZy family (locus or protein name [GenBank protein]).
Glycoside Hydrolases (GH) in 33 proteins; GlycosylTransferases (GT) in 54 proteins; Carbohydrate Esterases (CE) in 3 proteins; Carbohydrate-Binding Modules (CBM) in 5 proteins

GH2
  PQ455_15895 [WCT73096.1]
GH3
  PQ455_15815 [WCT73080.1]
  PQ455_17710 (NagZ) [WCT73419.1]
  PQ455_03260 (BglX) [WCT74262.1]
GH5
  PQ455_16645 [WCT73226.1]
GH8
  PQ455_02095 [WCT74045.1]
GH13
  PQ455_14585 [WCT72852.1]
  PQ455_03475 (TreY) [WCT74302.1]
  PQ455_19085 (fragment) [WCT75647.1]
GH15
  PQ455_11310 [WCT75448.1]
  PQ455_03245 [WCT74259.1]
GH16
  PQ455_09550 [WCT71898.1]
GH18+CE4+GT2
  PQ455_05210 [WCT75392.1]
GH23
  PQ455_06595 [WCT74882.1]
  PQ455_06195 [WCT74807.1]
  PQ455_05460 [WCT74678.1]
  PQ455_03530 [WCT74313.1]
GH43+CBM91
  PQ455_05800 [WCT74740.1]
GH77
  PQ455_03480 (MalQ) [WCT74303.1]
GH92
  PQ455_08530 [WCT75248.1]
GH102
  PQ455_17230 [WCT75501.1]
GH103
  PQ455_07255 [WCT75418.1]
GH108
  PQ455_10480 [WCT72074.1]
  PQ455_01395 [WCT75522.1]
GH130
  PQ455_14580 [WCT72851.1]
  PQ455_08775 [WCT75294.1]
GH186
  PQ455_01835 [WCT74001.1]
GHnc
  PQ455_20260 [WCT75836.1]
  PQ455_02575 [WCT74137.1]
  PQ455_02700 [WCT74160.1]
GT2
  PQ455_09495 [WCT71887.1]
  PQ455_09535 [WCT71895.1]
  PQ455_09485 [WCT71885.1]
  PQ455_12915 [WCT72533.1]
  PQ455_13720 [WCT72685.1]
  PQ455_15190 [WCT72966.1]
  PQ455_13695 (fragment) [WCT72680.1]
  PQ455_13830 [WCT72707.1]
  PQ455_16390 [WCT73179.1]
  PQ455_01250 [WCT73888.1]
  PQ455_16680 [WCT73233.1]
  PQ455_01735 [WCT73981.1]
  PQ455_17110 (BcsA) [WCT73310.1]
  PQ455_06900 (fragment) [WCT74940.1]
  PQ455_18775 [WCT73625.1]
  PQ455_01840 (MdoH) [WCT74002.1]
  PQ455_06905 (fragment) [WCT74941.1]
GT2+GT4
  PQ455_09545 [WCT71897.1]
GT4
  PQ455_11500 [WCT72265.1]
  PQ455_11210 [WCT72211.1]
  PQ455_13725 [WCT72686.1]
  PQ455_14590 [WCT72853.1]
  PQ455_11245 [WCT72218.1]
  PQ455_17130 [WCT73314.1]
  PQ455_20345 [WCT75734.1]
  PQ455_17135 [WCT73315.1]
  PQ455_18795 [WCT73629.1]
  PQ455_07025 (fragment) [WCT74965.1]
  PQ455_06910 (fragment) [WCT74942.1]
  PQ455_18040 [WCT73482.1]
  PQ455_06470 [WCT74859.1]
  PQ455_06440 [WCT74853.1]
  PQ455_18740 [WCT73618.1]
  PQ455_06445 [WCT74854.1]
  PQ455_18760 [WCT73622.1]
  PQ455_08780 [WCT75295.1]
  PQ455_17875 [WCT73449.1]
  PQ455_06415 [WCT74848.1]
  PQ455_06410 [WCT74847.1]
GT4+GT9
  PQ455_06390 [WCT74843.1]
GT5
  PQ455_03505 (GlgA) [WCT74308.1]
GT9
  PQ455_08235 (fragment) [WCT75193.1]
GT17
  PQ455_15390 [WCT73004.1]
GT20
  PQ455_03250 (OtsA) [WCT74260.1]
GT25
  PQ455_16720 [WCT73240.1]
GT26
  PQ455_16685 [WCT73234.1]
GT28
  PQ455_01935 (fragment) [WCT75524.1]
GT51
  PQ455_15005 [WCT72930.1]
  PQ455_16820 [WCT73259.1]
  PQ455_02330 (MtgA) [WCT74089.1]
GT107
  PQ455_06460 [WCT74857.1]
CE4
  PQ455_00395 (PuuE) [WCT73726.1]
CE15
  PQ455_15910 [WCT73099.1]
CBM48+GH13
  PQ455_03485 (TreZ) (fragment) [WCT74304.1]
  PQ455_03490 (GlgX) [WCT74305.1]
  PQ455_03495 (GlgB) (fragment) [WCT74306.1]
CBM50+CBM50
  PQ455_03015 [WCT74217.1]

The entry described above is Sphingomonas naphthae KACC 18716.